Pathway: Dorso-ventral axis formation - Leopardus geoffroyi (Geoffroy's cat)
KEGG pathway lgf04320
Organism: Leopardus geoffroyi (Geoffroy's cat) (Eukaryotes > Animals > Mammals > Carnivora)
Derived from the reference map by orthology, which does not show that the pathway is active here.
Class: Organismal Systems > Development and regeneration

Interactions and regulation (reference wiring, genes placed by orthology):
EGFR activates GRB2.
SOS1/SOS2 binds GRB2.
KRAS binds GRB2.
KRAS activates BRAF.
BRAF phosphorylates MAP2K1.
MAP2K1 phosphorylates MAPK1/MAPK3.
MAPK1/MAPK3 phosphorylates ETS1.
MAPK1/MAPK3 inhibits ETV6/ETV7.

Genes:
PIWIL2 (123587635): aubergine [K02156]
PIWIL1 (123587657): aubergine [K02156]
123588398: aubergine [K02156]
PIWIL4 (123601004): aubergine [K02156]
FMN2 (123585192): formin 2 [K02184]
NOTCH1 (123592630): Notch 1 [K02599]
CPEB3 (123576821): cytoplasmic polyadenylation element-binding protein [K02602]
CPEB1 (123582448): cytoplasmic polyadenylation element-binding protein [K02602]
CPEB2 (123596160): cytoplasmic polyadenylation element-binding protein [K02602]
CPEB4 (123610383): cytoplasmic polyadenylation element-binding protein [K02602]
ETS1 (123600917): C-ets-1 [K02678]
SOS1 (123581212): son of sevenless [K03099]
SOS2 (123583804): son of sevenless [K03099]
ETV6 (123590700): ETS translocation variant 6/7 [K03211]
ETV7 (123609636): ETS translocation variant 6/7 [K03211]
EGFR (123606208): epidermal growth factor receptor [K04361; EC 2.7.10.1]
GRB2 (123604564): growth factor receptor-bound protein 2 [K04364]
BRAF (123606964): B-Raf proto-oncogene serine/threonine-protein kinase [K04365; EC 2.7.11.1]
MAP2K1 (123582852): mitogen-activated protein kinase kinase 1 [K04368; EC 2.7.12.2]
MAPK1 (123587689): mitogen-activated protein kinase 1/3 [K04371; EC 2.7.11.24]
MAPK3 (123589819): mitogen-activated protein kinase 1/3 [K04371; EC 2.7.11.24]
KRAS (123591324): GTPase KRas [K07827]
NOTCH2 (123598563): Notch 2 [K20994]
NOTCH3 (123605446): Notch 3 [K20995]
NOTCH4 (123608182): Notch 4 [K20996]
